# Araha.3111s0009 targets

Organism: Arabidopsis halleri
Source: PlantRegMap
Method: promoter motif matches that lie in conserved elements or pass the FunTFBS conservation filter

Targets with a functional binding site (FunTFBS) (290):
Araha.0049s0003, Araha.0049s0004, Araha.0049s0014, Araha.0138s0013, Araha.0281s0005, Araha.0303s0016, Araha.0363s0008, Araha.0391s0001, Araha.0425s0002, Araha.0499s0002, Araha.0525s0009, Araha.0550s0004, Araha.0568s0003, Araha.0568s0006, Araha.0569s0005, Araha.0626s0014, Araha.0642s0003, Araha.0656s0017, Araha.0838s0008, Araha.0838s0009, Araha.10017s0016, Araha.10136s0003, Araha.10139s0005, Araha.10219s0005, Araha.1062s0009,
Araha.10736s0011, Araha.10766s0008, Araha.10781s0001, Araha.10817s0012, Araha.1084s0030, Araha.10914s0016, Araha.11097s0012, Araha.11100s0002, Araha.11242s0003, Araha.11285s0001, Araha.11325s0004, Araha.11325s0015, Araha.11325s0016, Araha.11355s0002, Araha.1138s0011, Araha.1138s0012, Araha.1138s0014, Araha.11451s0009, Araha.11551s0012, Araha.11756s0083, Araha.11756s0417, Araha.11782s0003, Araha.11782s0004, Araha.12033s0001, Araha.12057s0003,
Araha.12133s0007, Araha.12348s0006, Araha.12348s0007, Araha.12520s0008, Araha.12605s0010, Araha.12648s0001, Araha.12661s0003, Araha.12666s0022, Araha.12821s0002, Araha.12857s0004, Araha.12970s0007, Araha.12970s0010, Araha.13116s0006, Araha.1329s0003, Araha.1329s0004, Araha.13311s0002, Araha.13516s0004, Araha.13526s0005, Araha.13532s0002, Araha.13532s0003, Araha.13660s0004, Araha.13660s0005, Araha.1373s0013, Araha.14007s0007, Araha.1407s0048,
Araha.14143s0001, Araha.14169s0021, Araha.14182s0005, Araha.1421s0002, Araha.14231s0004, Araha.14256s0002, Araha.14319s0002, Araha.14319s0008, Araha.1435s0009, Araha.14376s0006, Araha.14511s0001, Araha.14511s0002, Araha.14656s0006, Araha.14704s0001, Araha.14723s0006, Araha.14948s0001, Araha.1503s0002, Araha.15242s0001, Araha.15624s0002, Araha.1578s0017, Araha.1578s0033, Araha.1578s0034, Araha.15953s0003, Araha.1602s0009, Araha.1602s0010,
Araha.1610s0023, Araha.1612s0020, Araha.16597s0003, Araha.16775s0001, Araha.16804s0005, Araha.17080s0003, Araha.17146s0003, Araha.1729s0007, Araha.17306s0001, Araha.17452s0007, Araha.17470s0003, Araha.17616s0002, Araha.17825s0001, Araha.17962s0002, Araha.17969s0003, Araha.18004s0003, Araha.18038s0001, Araha.1807s0010, Araha.1826s0004, Araha.18278s0005, Araha.18293s0002, Araha.1853s0014, Araha.18696s0008, Araha.18723s0004, Araha.18756s0009,
Araha.18811s0001, Araha.18811s0002, Araha.18890s0004, Araha.19157s0014, Araha.19350s0003, Araha.19411s0003, Araha.1956s0005, Araha.1971s0012, Araha.1975s0009, Araha.20468s0010, Araha.20468s0011, Araha.20560s0012, Araha.20846s0011, Araha.2099s0012, Araha.21010s0010, Araha.21010s0011, Araha.21176s0004, Araha.21176s0006, Araha.21275s0003, Araha.2133s0010, Araha.21372s0001, Araha.2152s0039, Araha.22521s0002, Araha.2301s0001, Araha.2310s0001,
Araha.23435s0004, Araha.23747s0003, Araha.2389s0018, Araha.2389s0026, Araha.24127s0015, Araha.2466s0007, Araha.24867s0003, Araha.25182s0003, Araha.25299s0013, Araha.2546s0001, Araha.25491s0006, Araha.25874s0001, Araha.2605s0003, Araha.26713s0005, Araha.26860s0005, Araha.2687s0010, Araha.2699s0018, Araha.2734s0004, Araha.27649s0002, Araha.2773s0003, Araha.28036s0002, Araha.2816s0005, Araha.2832s0003, Araha.30214s0003, Araha.30680s0007,
Araha.31158s0003, Araha.31158s0004, Araha.3147s0009, Araha.3199s0025, Araha.3205s0025, Araha.3271s0002, Araha.3284s0017, Araha.3287s0008, Araha.32949s0003, Araha.3365s0001, Araha.3365s0009, Araha.33702s0008, Araha.3417s0001, Araha.3556s0001, Araha.35607s0006, Araha.35607s0007, Araha.35607s0014, Araha.35673s0004, Araha.36677s0001, Araha.3681s0001, Araha.37986s0002, Araha.3845s0009, Araha.3931s0005, Araha.3948s0010, Araha.39620s0005,
Araha.3975s0009, Araha.40396s0002, Araha.41031s0004, Araha.4168s0006, Araha.4168s0007, Araha.4200s0007, Araha.4238s0004, Araha.4260s0003, Araha.4280s0011, Araha.4309s0017, Araha.4425s0023, Araha.4425s0030, Araha.44914s0003, Araha.4538s0015, Araha.4706s0025, Araha.4860s0007, Araha.4860s0014, Araha.4931s0004, Araha.5052s0031, Araha.5052s0034, Araha.5144s0002, Araha.5184s0004, Araha.5497s0005, Araha.5498s0026, Araha.5499s0003,
Araha.5499s0005, Araha.5540s0013, Araha.5618s0013, Araha.5618s0016, Araha.57496s0002, Araha.5821s0011, Araha.5821s0012, Araha.5826s0007, Araha.5952s0001, Araha.5953s0001, Araha.5954s0002, Araha.6022s0001, Araha.60421s0001, Araha.6102s0004, Araha.6152s0005, Araha.6170s0002, Araha.6174s0008, Araha.6213s0005, Araha.6213s0007, Araha.6352s0003, Araha.6365s0008, Araha.6365s0009, Araha.6366s0003, Araha.6366s0010, Araha.6467s0010,
Araha.6538s0007, Araha.6761s0005, Araha.6774s0002, Araha.6810s0003, Araha.6840s0003, Araha.6872s0009, Araha.7254s0008, Araha.7254s0009, Araha.7254s0011, Araha.7399s0004, Araha.7402s0002, Araha.7423s0006, Araha.7513s0016, Araha.7528s0001, Araha.7562s0001, Araha.7612s0018, Araha.7621s0001, Araha.7640s0009, Araha.7720s0002, Araha.7805s0003, Araha.7805s0004, Araha.7846s0001, Araha.7900s0018, Araha.7955s0013, Araha.8312s0002,
Araha.8372s0002, Araha.8439s0004, Araha.8600s0005, Araha.8600s0006, Araha.8674s0022, Araha.8678s0005, Araha.8772s0005, Araha.9087s0004, Araha.9216s0001, Araha.9274s0004, Araha.9299s0002, Araha.9474s0010, Araha.9570s0014, Araha.9617s0009, Araha.9776s0005

Targets with a motif in a conserved element (655):
Araha.25182s0006, Araha.3134s0013, Araha.3696s0015, Araha.38372s0001, Araha.13412s0006, Araha.7904s0018, Araha.3362s0055, Araha.7188s0010, Araha.1590s0001, Araha.19997s0004, Araha.6929s0003, Araha.3931s0007, Araha.1657s0007, Araha.1403s0010, Araha.8926s0002, Araha.1615s0009, Araha.1084s0004, Araha.9462s0007, Araha.0297s0011, Araha.6052s0008, Araha.2214s0013, Araha.7406s0025, Araha.13428s0006, Araha.16035s0002, Araha.13393s0002,
Araha.1306s0002, Araha.6499s0001, Araha.13521s0005, Araha.2452s0001, Araha.7647s0006, Araha.4194s0006, Araha.5636s0006, Araha.13116s0007, Araha.48675s0015, Araha.4531s0020, Araha.5983s0001, Araha.2056s0006, Araha.7406s0003, Araha.0947s0001, Araha.3353s0001, Araha.3859s0001, Araha.7513s0019, Araha.18319s0004, Araha.19845s0003, Araha.12281s0005, Araha.6257s0012, Araha.11201s0007, Araha.20560s0002, Araha.7904s0009, Araha.2506s0017,
Araha.6365s0013, Araha.19609s0008, Araha.1807s0006, Araha.4280s0002, Araha.5551s0003, Araha.14656s0001, Araha.60507s0001, Araha.9877s0007, Araha.3761s0002, Araha.13696s0010, Araha.18064s0001, Araha.24378s0001, Araha.7846s0007, Araha.11949s0004, Araha.5811s0001, Araha.9361s0003, Araha.17874s0003, Araha.12210s0014, Araha.8674s0018, Araha.12397s0021, Araha.1084s0046, Araha.16313s0004, Araha.52435s0002, Araha.4056s0017, Araha.8755s0009,
Araha.9057s0010, Araha.25971s0005, Araha.10643s0014, Araha.4352s0002, Araha.39649s0005, Araha.6988s0001, Araha.7691s0002, Araha.1615s0010, Araha.3105s0038, Araha.39182s0004, Araha.1545s0003, Araha.0009s0006, Araha.42531s0005, Araha.0796s0001, Araha.3091s0012, Araha.15705s0007, Araha.5099s0004, Araha.23250s0006, Araha.28272s0003, Araha.18108s0002, Araha.18703s0006, Araha.6837s0001, Araha.24635s0005, Araha.9087s0012, Araha.18842s0010,
Araha.8824s0001, Araha.4538s0008, Araha.6095s0002, Araha.3597s0017, Araha.4765s0008, Araha.21010s0014, Araha.0881s0006, Araha.8926s0004, Araha.4571s0003, Araha.10079s0001, Araha.3864s0003, Araha.5988s0007, Araha.10766s0007, Araha.4736s0007, Araha.4747s0003, Araha.5485s0014, Araha.12285s0009, Araha.0138s0020, Araha.8578s0002, Araha.3403s0006, Araha.10374s0001, Araha.12798s0010, Araha.10230s0002, Araha.24682s0003, Araha.9576s0001,
Araha.38519s0001, Araha.5204s0007, Araha.17667s0003, Araha.2210s0024, Araha.9950s0006, Araha.1049s0008, Araha.6418s0002, Araha.4931s0006, Araha.12093s0001, Araha.3974s0012, Araha.7683s0007, Araha.4486s0006, Araha.12666s0008, Araha.4747s0008, Araha.43914s0003, Araha.32701s0002, Araha.4260s0006, Araha.10616s0001, Araha.6515s0002, Araha.0550s0054, Araha.26360s0002, Araha.4802s0007, Araha.0138s0003, Araha.3702s0008, Araha.4092s0019,
Araha.13232s0005, Araha.12666s0011, Araha.3205s0024, Araha.3702s0003, Araha.12793s0001, Araha.2816s0006, Araha.10037s0004, Araha.2249s0008, Araha.1084s0047, Araha.19458s0003, Araha.9369s0007, Araha.52989s0002, Araha.2474s0029, Araha.32369s0004, Araha.9074s0001, Araha.0665s0003, Araha.11735s0005, Araha.4260s0005, Araha.6834s0003, Araha.2321s0005, Araha.12450s0005, Araha.13672s0001, Araha.6751s0001, Araha.2321s0001, Araha.38628s0002,
Araha.17897s0002, Araha.26664s0002, Araha.10914s0008, Araha.2816s0007, Araha.9637s0001, Araha.11355s0009, Araha.6238s0001, Araha.27115s0002, Araha.10973s0016, Araha.0550s0049, Araha.14169s0012, Araha.15719s0003, Araha.15933s0001, Araha.1949s0009, Araha.5509s0005, Araha.34438s0005, Araha.5904s0001, Araha.20468s0009, Araha.1421s0006, Araha.9436s0002, Araha.18939s0005, Araha.8800s0004, Araha.8306s0002, Araha.5002s0005, Araha.48675s0010,
Araha.4425s0029, Araha.19350s0010, Araha.8375s0005, Araha.10772s0003, Araha.1929s0003, Araha.13008s0005, Araha.3390s0007, Araha.2773s0002, Araha.0732s0004, Araha.5092s0006, Araha.9455s0001, Araha.12605s0007, Araha.6365s0014, Araha.9513s0001, Araha.16250s0001, Araha.18939s0004, Araha.11909s0001, Araha.10286s0002, Araha.13696s0009, Araha.4092s0026, Araha.9128s0004, Araha.13692s0016, Araha.2549s0003, Araha.0665s0004, Araha.1819s0004,
Araha.8004s0001, Araha.3055s0005, Araha.15352s0006, Araha.12619s0008, Araha.22999s0006, Araha.12521s0004, Araha.1615s0016, Araha.25214s0003, Araha.5004s0011, Araha.2050s0006, Araha.10862s0002, Araha.0425s0006, Araha.21152s0001, Araha.11938s0002, Araha.51984s0004, Araha.2719s0001, Araha.17452s0003, Araha.0783s0009, Araha.6556s0008, Araha.37389s0001, Araha.17454s0007, Araha.1696s0001, Araha.7037s0009, Araha.0948s0002, Araha.4532s0003,
Araha.4433s0002, Araha.14227s0013, Araha.15805s0001, Araha.3659s0005, Araha.1578s0025, Araha.0632s0024, Araha.10283s0002, Araha.6174s0003, Araha.38650s0002, Araha.7037s0002, Araha.2287s0005, Araha.4802s0002, Araha.6726s0003, Araha.23752s0006, Araha.13526s0001, Araha.10136s0005, Araha.2615s0002, Araha.2296s0018, Araha.38658s0003, Araha.7683s0008, Araha.14387s0001, Araha.30893s0003, Araha.34834s0004, Araha.26867s0001, Araha.21828s0008,
Araha.4938s0001, Araha.43914s0001, Araha.0625s0001, Araha.20713s0001, Araha.4449s0003, Araha.5101s0003, Araha.20713s0002, Araha.28394s0001, Araha.8306s0001, Araha.2592s0004, Araha.1657s0011, Araha.6808s0003, Araha.13360s0011, Araha.22229s0004, Araha.7037s0003, Araha.15627s0026, Araha.5006s0024, Araha.3199s0020, Araha.4425s0007, Araha.28487s0006, Araha.5004s0017, Araha.17406s0007, Araha.6997s0008, Araha.30213s0006, Araha.2506s0002,
Araha.0881s0016, Araha.1295s0008, Araha.4197s0002, Araha.21010s0019, Araha.7624s0002, Araha.1744s0005, Araha.4747s0002, Araha.10914s0010, Araha.1578s0026, Araha.18842s0001, Araha.10780s0003, Araha.7206s0011, Araha.0303s0014, Araha.2556s0003, Araha.16798s0003, Araha.13525s0012, Araha.6343s0013, Araha.1615s0018, Araha.23460s0002, Araha.12053s0015, Araha.7612s0009, Araha.3696s0002, Araha.4066s0005, Araha.12632s0018, Araha.7055s0003,
Araha.3284s0007, Araha.6538s0006, Araha.0971s0021, Araha.12732s0014, Araha.4300s0004, Araha.44914s0002, Araha.9836s0002, Araha.28244s0003, Araha.11735s0004, Araha.3205s0021, Araha.18075s0004, Araha.10643s0003, Araha.17006s0013, Araha.5203s0005, Araha.4353s0021, Araha.3931s0008, Araha.20468s0003, Araha.11532s0002, Araha.6556s0001, Araha.3362s0027, Araha.4747s0010, Araha.12090s0003, Araha.22229s0001, Araha.9736s0001, Araha.3205s0020,
Araha.10249s0002, Araha.43001s0001, Araha.27301s0001, Araha.1682s0002, Araha.7513s0009, Araha.5686s0003, Araha.8689s0006, Araha.3248s0002, Araha.14754s0004, Araha.5787s0002, Araha.4425s0011, Araha.1474s0003, Araha.10683s0001, Araha.3451s0006, Araha.15288s0003, Araha.1644s0004, Araha.22119s0003, Araha.1084s0045, Araha.9375s0008, Araha.7612s0023, Araha.4280s0001, Araha.13949s0006, Araha.22882s0002, Araha.21241s0002, Araha.7837s0023,
Araha.0138s0006, Araha.12798s0005, Araha.2637s0001, Araha.10781s0002, Araha.2771s0006, Araha.29100s0003, Araha.7189s0005, Araha.14249s0001, Araha.1696s0004, Araha.14524s0009, Araha.21360s0002, Araha.12133s0004, Araha.4834s0002, Araha.4080s0005, Araha.9852s0009, Araha.9852s0006, Araha.1615s0017, Araha.2099s0001, Araha.4433s0012, Araha.36719s0001, Araha.48675s0009, Araha.12648s0004, Araha.11754s0001, Araha.20807s0004, Araha.16057s0002,
Araha.10310s0008, Araha.7551s0008, Araha.0386s0004, Araha.7513s0017, Araha.13360s0006, Araha.5366s0008, Araha.14397s0002, Araha.30893s0007, Araha.34335s0003, Araha.23208s0012, Araha.1976s0007, Araha.3323s0006, Araha.12240s0002, Araha.2103s0003, Araha.58822s0001, Araha.34789s0003, Araha.0297s0005, Araha.27834s0002, Araha.0626s0015, Araha.4056s0011, Araha.18278s0004, Araha.19466s0005, Araha.13692s0022, Araha.9736s0002, Araha.8400s0003,
Araha.3284s0004, Araha.30828s0002, Araha.6174s0017, Araha.4531s0002, Araha.12666s0013, Araha.0626s0010, Araha.21679s0002, Araha.42136s0002, Araha.8671s0008, Araha.2676s0001, Araha.2699s0012, Araha.13516s0007, Araha.11754s0002, Araha.52989s0001, Araha.16445s0004, Araha.4507s0015, Araha.6556s0006, Araha.17735s0002, Araha.5101s0011, Araha.3845s0006, Araha.5556s0001, Araha.12605s0014, Araha.1929s0002, Araha.3353s0002, Araha.6872s0008,
Araha.10304s0002, Araha.42136s0003, Araha.5382s0003, Araha.8824s0005, Araha.27914s0001, Araha.3696s0001, Araha.28134s0004, Araha.5787s0003, Araha.3845s0010, Araha.6236s0015, Araha.2310s0020, Araha.16452s0001, Araha.13825s0008, Araha.3449s0002, Araha.4531s0001, Araha.4249s0012, Araha.10122s0001, Araha.1911s0001, Araha.5366s0015, Araha.12445s0009, Araha.12450s0006, Araha.10082s0004, Araha.10766s0006, Araha.13825s0007, Araha.4197s0015,
Araha.5406s0004, Araha.19790s0001, Araha.1682s0003, Araha.3105s0053, Araha.22999s0003, Araha.16035s0001, Araha.13924s0011, Araha.12133s0005, Araha.7406s0008, Araha.1634s0005, Araha.6174s0033, Araha.1420s0017, Araha.9182s0012, Araha.35929s0002, Araha.2699s0003, Araha.12661s0009, Araha.17647s0003, Araha.5366s0014, Araha.2084s0008, Araha.11917s0005, Araha.0971s0006, Araha.12210s0013, Araha.10595s0002, Araha.7505s0006, Araha.4056s0012,
Araha.8572s0001, Araha.5052s0039, Araha.8705s0002, Araha.10294s0031, Araha.2224s0004, Araha.33985s0006, Araha.17454s0008, Araha.10369s0003, Araha.2722s0016, Araha.3696s0014, Araha.13695s0001, Araha.12632s0020, Araha.1635s0005, Araha.7188s0009, Araha.9507s0012, Araha.1416s0001, Araha.6502s0004, Araha.6159s0002, Araha.19790s0002, Araha.2637s0021, Araha.2549s0010, Araha.12807s0002, Araha.3539s0023, Araha.3403s0016, Araha.43717s0004,
Araha.1853s0003, Araha.0403s0011, Araha.1852s0001, Araha.0482s0002, Araha.20765s0006, Araha.19087s0002, Araha.1854s0004, Araha.10984s0006, Araha.16488s0003, Araha.19845s0004, Araha.0881s0005, Araha.7206s0010, Araha.7904s0017, Araha.12684s0002, Araha.15719s0002, Araha.5748s0001, Araha.1786s0011, Araha.1474s0006, Araha.14899s0001, Araha.17080s0005, Araha.2490s0011, Araha.5551s0002, Araha.4262s0012, Araha.13924s0004, Araha.15990s0001,
Araha.6499s0002, Araha.17083s0003, Araha.3063s0003, Araha.27834s0004, Araha.7363s0002, Araha.19885s0002, Araha.5259s0003, Araha.47708s0006, Araha.68467s0004, Araha.39079s0006, Araha.2459s0008, Araha.0443s0003, Araha.2490s0031, Araha.15695s0006, Araha.31166s0002, Araha.5509s0006, Araha.0626s0016, Araha.2214s0012, Araha.5030s0001, Araha.25874s0012, Araha.1006s0004, Araha.12648s0003, Araha.34789s0005, Araha.0632s0014, Araha.0358s0007,
Araha.2867s0011, Araha.38479s0002, Araha.18703s0005, Araha.14319s0010, Araha.18459s0021, Araha.16400s0002, Araha.24682s0002, Araha.21235s0003, Araha.34789s0007, Araha.1212s0008, Araha.4309s0007, Araha.10079s0005, Araha.1329s0002, Araha.16110s0007, Araha.17461s0005, Araha.12281s0003, Araha.25676s0018, Araha.12255s0006, Araha.16722s0001, Araha.0310s0002, Araha.18108s0003, Araha.2152s0022, Araha.4629s0014, Araha.4066s0006, Araha.8967s0004,
Araha.13516s0008, Araha.5658s0002, Araha.10294s0007, Araha.1138s0026, Araha.13660s0003, Araha.27592s0003, Araha.9836s0001, Araha.4486s0005, Araha.13863s0006, Araha.24867s0004, Araha.9450s0003, Araha.8775s0006, Araha.6740s0008, Araha.10789s0002, Araha.40035s0003, Araha.21995s0002, Araha.10862s0007, Araha.0028s0009, Araha.5904s0002, Araha.15831s0003, Araha.8755s0010, Araha.27235s0005, Araha.30213s0005, Araha.57891s0003, Araha.1905s0002,
Araha.14803s0004, Araha.5777s0005, Araha.43003s0001, Araha.2031s0005, Araha.22999s0005, Araha.22999s0002, Araha.14524s0010, Araha.4531s0026, Araha.17420s0010, Araha.5856s0005, Araha.1514s0002, Araha.4747s0009, Araha.0317s0001, Araha.26563s0006, Araha.14240s0003, Araha.1735s0004, Araha.0550s0039, Araha.5159s0001, Araha.0971s0007, Araha.0602s0018, Araha.17420s0007, Araha.11126s0003, Araha.11900s0007, Araha.28413s0001, Araha.3055s0004,
Araha.1807s0005, Araha.8689s0017, Araha.4229s0019, Araha.4940s0006, Araha.4765s0005
